Pathway: Arachidonic acid metabolism - Lysobacter auxotrophicus
KEGG pathway laux00590
Organism: Lysobacter auxotrophicus (Prokaryotes > Bacteria > other Gammaproteobacteria > Lysobacter)
Genes are placed on KEGG's reference pathway by orthology. The organism may not use every step.
Class: Metabolism > Lipid metabolism

## Reactions
* Phosphatidylcholine <=> Arachidonate. Phosphatidylcholine + H2O <=> 1-Acyl-sn-glycero-3-phosphocholine + Arachidonate (R01317, EC 3.1.1.4). Catalysed by phospholipase A1/A2: LA521A_22120.
* Leukotriene A4 => Leukotriene B4. Leukotriene A4 + H2O <=> Leukotriene B4 (R03057, EC 3.3.2.6). Catalysed by leukotriene-A4 hydrolase: LA521A_04720.
